Ubiquinone biosynthesis in Pseudomonas aeruginosa PAO1

Class: Cofactor biosynthesis. Proteins placed by automatic annotation (unreviewed entries).

Other members. Genes: ubiK (PA5289, Q9HTR5), ubiH (PA5223, Q9HTW7), PA5221 (Q9HTW9), ubiJ (PA5064, Q9HUB9), ubiU (PA3913, Q9HXA0), ubiV (PA3912, Q9HXA1), ubiT (PA3911, Q9HXA2)
